CDP-diacylglycerol biosynthesis in Deinococcus cellulosilyticus NBRC 106333 = KACC 11606

Class: Phospholipid metabolism. Proteins placed by automatic annotation (unreviewed entries).

Sub-pathway: CDP-diacylglycerol from sn-glycerol 3-phosphate
Step 3 of 3: phosphatidate cytidylyltransferase (EC 2.7.7.41). Genes: DC3_30280 (A0A511N3F0)
  a 1,2-diacyl-sn-glycero-3-phosphate + CTP + H(+) = a CDP-1,2-diacyl-sn-glycerol + diphosphate [RHEA:16229]
